Alginate biosynthesis in Rhizobium aethiopicum

Class: Glycan biosynthesis. Proteins placed by automatic annotation (unreviewed entries).

Other members. Genes: GGD53_003209 (A0A7W6MHY6), GGD53_003217 (A0A7W6Q901), GGD53_003216 (A0A7W6QA78)
